Amino sugar and nucleotide sugar metabolism - Arachis hypogaea (peanut)
KEGG pathway ahf00520
Organism: Arachis hypogaea (peanut) (Eukaryotes > Plants > Eudicots > Pea family)
The steps and any description are KEGG's general ones. This genome's genes are matched to them by orthology.
Class: Metabolism > Carbohydrate metabolism

UDP-GlcNAc biosynthesis, eukaryotes, Fru-6P => UDP-GlcNAc (module M00892, complete in this genome):
(1) D-Fructose 6-phosphate => D-Glucosamine 6-phosphate. L-Glutamine + D-Fructose 6-phosphate <=> L-Glutamate + D-Glucosamine 6-phosphate (R00768, EC 2.6.1.16). Catalysed by glutamine---fructose-6-phosphate transaminase (isomerizing): 112797578, 112744270.
(2) D-Glucosamine 6-phosphate => N-Acetyl-D-glucosamine 6-phosphate. Acetyl-CoA + D-Glucosamine 6-phosphate <=> CoA + N-Acetyl-D-glucosamine 6-phosphate (R02058, EC 2.3.1.4). Catalysed by glucosamine-phosphate N-acetyltransferase: 112696704, 112754524.
(3) N-Acetyl-D-glucosamine 6-phosphate <=> N-Acetyl-alpha-D-glucosamine 1-phosphate (R08193, EC 5.4.2.3). Catalysed by phosphoacetylglucosamine mutase: 112747926, 112800405.
(4) N-Acetyl-alpha-D-glucosamine 1-phosphate => UDP-N-acetyl-alpha-D-glucosamine. UTP + N-Acetyl-alpha-D-glucosamine 1-phosphate <=> Diphosphate + UDP-N-acetyl-alpha-D-glucosamine (R00416, EC 2.7.7.23). Catalysed by UDP-N-acetylglucosamine/UDP-N-acetylgalactosamine diphosphorylase: 112792408, 112734626.

UDP-Glc biosynthesis, Glc => UDP-Glc (module M00549, complete in this genome):
(1) alpha-D-Glucose => alpha-D-Glucose 6-phosphate. ATP + alpha-D-Glucose <=> ADP + alpha-D-Glucose 6-phosphate (R01786, EC 2.7.1.1). Catalysed by hexokinase: 112789248, 112709966, 112790180, 112749742, 112696377, 112751279, 112737171, 112777410, 112738030, 112757127, 112758198, 112723832, 112801399, 112802073.
(2) alpha-D-Glucose 6-phosphate <=> D-Glucose 1-phosphate. D-Glucose 1-phosphate <=> alpha-D-Glucose 6-phosphate (R00959, EC 5.4.2.2). Catalysed by phosphoglucomutase: 112802608, 112711701, 112711703, 112750634, 112779774.
(3) D-Glucose 1-phosphate <=> UDP-glucose. UTP + D-Glucose 1-phosphate <=> Diphosphate + UDP-glucose (R00289, EC 2.7.7.64, 2.7.7.9). Catalysed by UTP--glucose-1-phosphate uridylyltransferase: 112733777, 112791686, 112727156; UDP-sugar pyrophosphorylase: 114927234, 112706017, 112764737.

UDP-Xyl/L-Ara biosynthesis, UDP-Glc => UDP-Xyl => UDP-L-Ala (module M00997, complete in this genome):
(1) UDP-glucose => UDP-glucuronate. UDP-glucose + H2O + 2 NAD+ <=> UDP-glucuronate + 2 NADH + 2 H+ (R00286, EC 1.1.1.22). Catalysed by UDPglucose 6-dehydrogenase: 112709782, 112734145, 112750255, 112791983, 112716472, 112797843, 112722570, 112782724, 112801640, 112744548.
(2) UDP-glucuronate => UDP-D-xylose. UDP-glucuronate <=> UDP-D-xylose + CO2 (R01384, EC 4.1.1.35). Catalysed by UDP-glucuronate decarboxylase: 112787373, 112787409, 112728548, 112769258, 112696446, 112794711, 112736615, 112736616, 112756233, 112758957, 112706713, 112741735, 112727283, 112742309; UDP-apiose/xylose synthase: 112769376, 112736368, 112736414, 112784464, 112706856, 112785031.
(3) UDP-D-xylose <=> UDP-L-arabinose. UDP-L-arabinose <=> UDP-D-xylose (R01473, EC 5.1.3.5). Catalysed by UDP-arabinose 4-epimerase: 112734318, 112792138, 112796243, 112757107, 112741537.

GDP-Man biosynthesis, Man => GDP-Man (module M01015, complete in this genome):
(1) D-Mannose => D-Mannose 6-phosphate. ATP + D-Mannose <=> ADP + D-Mannose 6-phosphate (R01326, EC 2.7.1.1). Catalysed by hexokinase: 112789248, 112709966, 112790180, 112749742, 112696377, 112751279, 112737171, 112777410, 112738030, 112757127, 112758198, 112723832, 112801399, 112802073.
(2) D-Mannose 6-phosphate <=> D-Mannose 1-phosphate (R01818, EC 5.4.2.8). Catalysed by phosphomannomutase: 112789814, 112797409, 112737688, 112744052.
(3) D-Mannose 1-phosphate <=> GDP-mannose. GTP + D-Mannose 1-phosphate <=> Diphosphate + GDP-mannose (R00885, EC 2.7.7.13). Catalysed by mannose-1-phosphate guanylyltransferase: 112802547, 112802578, 112733628, 112750671, 112750713, 112791580, 112702472, 112762535.

UDP-L-Ara biosynthesis, L-Ala => UDP-L-Ala (module M00998, complete in this genome):
(1) L-Arabinose => beta-L-Arabinose 1-phosphate. ATP + L-Arabinose <=> ADP + beta-L-Arabinose 1-phosphate (R01754, EC 2.7.1.46). Catalysed by L-arabinokinase: 112755458, 112755601.
(2) beta-L-Arabinose 1-phosphate <=> UDP-L-arabinose. UTP + beta-L-Arabinose 1-phosphate <=> Diphosphate + UDP-L-arabinose (R03077, EC 2.7.7.64). Catalysed by UDP-sugar pyrophosphorylase: 114927234, 112706017, 112764737.

UDP-GlcA biosynthesis, myo-inositol => GlcA => UDP-GlcA (module M00994, complete in this genome):
(1) myo-Inositol => D-Glucuronate. myo-Inositol + Oxygen <=> D-Glucuronate + H2O (R01184, EC 1.13.99.1). Catalysed by inositol oxygenase: 112701562, 112704118, 112709988, 112711190, 112711194, 112732338, 112732601, 112738032, 112751307, 112751309, 112763142, 112765725, 112776910, 112778657, 112778658, 112778660, 112779482, 112790684, 112802046, 112802047.
(2) D-Glucuronate => D-Glucuronate 1-phosphate. ATP + D-Glucuronate <=> ADP + D-Glucuronate 1-phosphate (R01476, EC 2.7.1.43). Catalysed by glucuronokinase: 112751435, 112723889, 112801916.
(3) D-Glucuronate 1-phosphate <=> UDP-glucuronate. UTP + D-Glucuronate 1-phosphate <=> Diphosphate + UDP-glucuronate (R01381, EC 2.7.7.64). Catalysed by UDP-sugar pyrophosphorylase: 114927234, 112706017, 112764737.

GDP-L-Fuc biosynthesis, L-Fuc => GDP-L-Fuc (module M01001, complete in this genome):
(1) L-Fucose => L-Fucose 1-phosphate. ATP + L-Fucose <=> ADP + L-Fucose 1-phosphate (R03161, EC 2.7.1.52). Catalysed by fucokinase / fucose-1-phosphate guanylyltransferase: 112758493, 112695289.
(2) L-Fucose 1-phosphate <=> GDP-L-fucose. GTP + L-Fucose 1-phosphate <=> Diphosphate + GDP-L-fucose (R01951, EC 2.7.7.30). Catalysed by fucokinase / fucose-1-phosphate guanylyltransferase: 112758493, 112695289.

Further reactions:
* N-Acetyl-alpha-D-galactosamine 1-phosphate <=> UDP-N-acetyl-D-galactosamine. UTP + N-Acetyl-alpha-D-galactosamine 1-phosphate <=> Diphosphate + UDP-N-acetyl-D-galactosamine (R10183, EC 2.7.7.83). Catalysed by UDP-N-acetylglucosamine/UDP-N-acetylgalactosamine diphosphorylase: 112792408, 112734626.
* D-Fructose 6-phosphate <=> D-Mannose 6-phosphate. D-Mannose 6-phosphate <=> D-Fructose 6-phosphate (R00772, EC 5.3.1.8). Catalysed by mannose-6-phosphate isomerase: 112744962, 112798248.
* alpha-D-Galactose 1-phosphate <=> UDP-alpha-D-galactose. UDP-glucose + alpha-D-Galactose 1-phosphate <=> D-Glucose 1-phosphate + UDP-alpha-D-galactose (R00955, EC 2.7.7.12). Catalysed by UDPglucose--hexose-1-phosphate uridylyltransferase: 112716867, 112782709.
* UDP-glucuronate <=> UDP-D-galacturonate (R01385, EC 5.1.3.6). Catalysed by UDP-glucuronate 4-epimerase: 112789476, 112803764, 112805869, 112749593, 112792646, 112752793, 112699270, 112795687, 112736244, 112755260, 112737402, 112721876, 112723482, 112740990, 112800884, 112728252.
* UDP-glucose <=> UDP-alpha-D-galactose (R00291, EC 5.1.3.2). Catalysed by UDP-glucose 4-epimerase: 112732429, 112732816, 112790783, 112749730, 112790942, 112722762, 112801411, 112706798, 112727578.
* Chitin => N-Acetyl-D-glucosamine. Chitin + H2O <=> N-Acetyl-D-glucosamine + Chitin (R01206, EC 3.2.1.14). Catalysed by chitinase: 112768994, 112802948, 112769111, 112770718, 112788899, 112710455, 112790146, 112733028, 112695344, 112695347, 112711592, 112734078, 112712412, 112712531, 112791925, 112697547, 112751886, 112700856, 112700888, 112700904, 112700963, 112776622, 112776646, 112736810, 112755766, 112777599, 112779240, 112738001, 112779873, 112779875, 112703683, 112723394, 112723398, 112723400, 112723401, 112723402, 112758908, 112759081, 112706569, 112706571, 112726380, 112727393; basic endochitinase B: 114924072, 112747668, 112736190, 112736191, 112797040, 112797049, 112797055, 112782518, 112782519, 112800278, 112765597.
* D-Glucosamine => D-Glucosamine 6-phosphate. ATP + D-Glucosamine <=> ADP + D-Glucosamine 6-phosphate (R01961, EC 2.7.1.1). Catalysed by hexokinase: 112789248, 112709966, 112790180, 112749742, 112696377, 112751279, 112737171, 112777410, 112738030, 112757127, 112758198, 112723832, 112801399, 112802073.
* Chitin => Chitobiose. Chitin + H2O <=> Chitobiose + Chitin (R02334, EC 3.2.1.14). Catalysed by chitinase: 112768994, 112802948, 112769111, 112770718, 112788899, 112710455, 112790146, 112733028, 112695344, 112695347, 112711592, 112734078, 112712412, 112712531, 112791925, 112697547, 112751886, 112700856, 112700888, 112700904, 112700963, 112776622, 112776646, 112736810, 112755766, 112777599, 112779240, 112738001, 112779873, 112779875, 112703683, 112723394, 112723398, 112723400, 112723401, 112723402, 112758908, 112759081, 112706569, 112706571, 112726380, 112727393; basic endochitinase B: 114924072, 112747668, 112736190, 112736191, 112797040, 112797049, 112797055, 112782518, 112782519, 112800278, 112765597.
* Chitobiose => N-Acetyl-D-glucosamine. Chitobiose + H2O <=> 2 N-Acetyl-D-glucosamine (R00022, EC 3.2.1.52). Catalysed by hexosaminidase: 112744846, 112772054, 112712310, 112776129, 112703029, 112798136.
* alpha-D-Glucose 6-phosphate <=> beta-D-Fructose 6-phosphate (R02740, EC 5.3.1.9). Catalysed by glucose-6-phosphate isomerase: 112716334, 112783069, 112706230, 112764422.
* alpha-D-Glucose 6-phosphate <=> D-Fructose 6-phosphate (R13199, EC 5.3.1.9). Catalysed by glucose-6-phosphate isomerase: 112716334, 112783069, 112706230, 112764422.
* D-Glucose 1-phosphate <=> ADP-glucose. ATP + D-Glucose 1-phosphate <=> Diphosphate + ADP-glucose (R00948, EC 2.7.7.27). Catalysed by glucose-1-phosphate adenylyltransferase: 112767439, 112788996, 112695643, 112697994, 112795887, 112701761, 112736898, 112756305, 112703126, 112757945, 112705556, 112705595, 112722959, 112741190, 112764235, 112765404.
* UDP-glucose => UDP-6-sulfoquinovose. UDP-glucose + Sulfite <=> UDP-6-sulfoquinovose + H2O (R05775, EC 3.13.1.1). Catalysed by UDP-sulfoquinovose synthase: 112727358, 112743034.
* UDP-glucuronate => UDP-apiose. UDP-glucuronate <=> UDP-apiose + CO2 (R01386). Catalysed by UDP-apiose/xylose synthase: 112769376, 112736368, 112736414, 112784464, 112706856, 112785031.
* UDP-D-xylose => 1,4-beta-D-Xylan. UDP-D-xylose + 1,4-beta-D-Xylan <=> UDP + 1,4-beta-D-Xylan (R03928, EC 2.4.2.24). Catalysed by 1,4-beta-D-xylan synthase: 112695765, 112756440.
* 1,4-beta-D-Xylan => D-Xylose. D-Xylose + 1,4-beta-D-Xylan <=> 1,4-beta-D-Xylan + H2O (R01433, EC 3.2.1.37). Catalysed by xylan 1,4-beta-xylosidase: 112786731, 112711904, 112714889, 112792270, 112734464, 112776236.
* UDP-L-arabinose <=> UDP-L-arabinofuranose (R09009, EC 5.4.99.30). Catalysed by reversibly glycosylated polypeptide / UDP-arabinopyranose mutase: 112709382, 112744629, 112750391, 112716262, 112716542, 112797540, 112797929, 112722610, 112783777, 112801656, 112785329, 112744218.
* Arabinan => L-Arabinose. Arabinan + H2O <=> Arabinan + L-Arabinose (R01762, EC 3.2.1.55). Catalysed by alpha-L-arabinofuranosidase: 112805679, 112696842, 112754665, 112754707, 112757368, 112757382.
* GDP-mannose <=> GDP-L-galactose (R00889, EC 5.1.3.18). Catalysed by GDP-D-mannose 3', 5'-epimerase: 112695425, 112758272.
* GDP-mannose <=> GDP-L-gulose (R07672, EC 5.1.3.18). Catalysed by GDP-D-mannose 3', 5'-epimerase: 112695425, 112758272.
* alpha-D-Galactose 1-phosphate <=> UDP-alpha-D-galactose. UTP + alpha-D-Galactose 1-phosphate <=> Diphosphate + UDP-alpha-D-galactose (R00502, EC 2.7.7.64). Catalysed by UDP-sugar pyrophosphorylase: 114927234, 112706017, 112764737.
* 1-Phospho-alpha-D-galacturonate => D-Galacturonate. ATP + D-Galacturonate <=> ADP + 1-Phospho-alpha-D-galacturonate (R01980, EC 2.7.1.44). Catalysed by galacturonokinase: 112732363, 112790703.
* UDP-D-galacturonate => Pectin. n UDP-D-galacturonate <=> n UDP + Pectin (R05191, EC 2.4.1.43). Catalysed by alpha-1,4-galacturonosyltransferase: 112709301, 112710343, 112710348, 112771116, 112789745, 112696291, 112716253, 112716642, 112754377, 112754429, 112775738, 112796050, 112736741, 112796156, 112702703, 112796802, 112797283, 112797330, 112737615, 112737679, 112722620, 112722785, 112782480, 112782880, 112741339, 112741446, 112783781, 112706616, 112742088, 112764551, 112707083, 112785146, 112728371, 112743910, 112743962.
* GDP-L-fucose <=> GDP-4-dehydro-6-deoxy-D-mannose. GDP-L-fucose + NADP+ <=> GDP-4-dehydro-6-deoxy-D-mannose + NADPH + H+ (R05692, EC 1.1.1.271). Catalysed by GDP-L-fucose synthase: 112797115, 112743745.
* D-Fructose => D-Fructose 6-phosphate. ATP + D-Fructose <=> ADP + D-Fructose 6-phosphate (R00760, EC 2.7.1.1, 2.7.1.4). Catalysed by hexokinase: 112789248, 112709966, 112790180, 112749742, 112696377, 112751279, 112737171, 112777410, 112738030, 112757127, 112758198, 112723832, 112801399, 112802073; fructokinase: 112802768, 112711700, 112772207, 112751698, 112775445, 112736786, 112702524, 112797335, 112780079, 112706601, 112743968, 112765601.
* alpha-D-Xylose 1-phosphate <=> UDP-D-xylose. UTP + alpha-D-Xylose 1-phosphate <=> Diphosphate + UDP-D-xylose (R01471, EC 2.7.7.64). Catalysed by UDP-sugar pyrophosphorylase: 114927234, 112706017, 112764737.
* N-Acetyl-D-galactosamine => N-Acetyl-alpha-D-galactosamine 1-phosphate. N-Acetyl-D-galactosamine + ATP <=> N-Acetyl-alpha-D-galactosamine 1-phosphate + ADP (R08967, EC 2.7.1.157). Catalysed by N-acetylgalactosamine kinase: 112703094, 112723190.

Other genes on the map:
* 112768966: NADH--cytochrome b5 reductase 1 [K00326; EC 1.6.2.2]
* 112708450: NADH--cytochrome b5 reductase 1 [K00326; EC 1.6.2.2]
* 112696864: NADH--cytochrome b5 reductase 1 [K00326; EC 1.6.2.2]
* 112754724: NADH--cytochrome b5 reductase 1 [K00326; EC 1.6.2.2]
* 112783773: NADH-cytochrome b5 reductase-like protein [K00326; EC 1.6.2.2]
* 112707857: NADH-cytochrome b5 reductase-like protein [K00326; EC 1.6.2.2]
* 112771229: trifunctional UDP-glucose 4,6-dehydratase/UDP-4-keto-6-deoxy-D-glucose 3,5-epimerase/UDP-4-keto-L-rhamnose-reductase RHM1 [K12450; EC 4.2.1.76]
* 112790095: trifunctional UDP-glucose 4,6-dehydratase/UDP-4-keto-6-deoxy-D-glucose 3,5-epimerase/UDP-4-keto-L-rhamnose-reductase RHM1-like [K12450; EC 4.2.1.76]
* 112754132: trifunctional UDP-glucose 4,6-dehydratase/UDP-4-keto-6-deoxy-D-glucose 3,5-epimerase/UDP-4-keto-L-rhamnose-reductase RHM1-like [K12450; EC 4.2.1.76]
* 112754160: trifunctional UDP-glucose 4,6-dehydratase/UDP-4-keto-6-deoxy-D-glucose 3,5-epimerase/UDP-4-keto-L-rhamnose-reductase RHM1-like [K12450; EC 4.2.1.76]
* 112702028: trifunctional UDP-glucose 4,6-dehydratase/UDP-4-keto-6-deoxy-D-glucose 3,5-epimerase/UDP-4-keto-L-rhamnose-reductase RHM1 [K12450; EC 4.2.1.76]
* 112703524: trifunctional UDP-glucose 4,6-dehydratase/UDP-4-keto-6-deoxy-D-glucose 3,5-epimerase/UDP-4-keto-L-rhamnose-reductase RHM1 [K12450; EC 4.2.1.76]
* 112765664: trifunctional UDP-glucose 4,6-dehydratase/UDP-4-keto-6-deoxy-D-glucose 3,5-epimerase/UDP-4-keto-L-rhamnose-reductase RHM1 [K12450; EC 4.2.1.76]
* 112803997: bifunctional dTDP-4-dehydrorhamnose 3,5-epimerase/dTDP-4-dehydrorhamnose reductase [K12451; EC 5.1.3.-, 1.1.1.-]
* 112749548: bifunctional dTDP-4-dehydrorhamnose 3,5-epimerase/dTDP-4-dehydrorhamnose reductase [K12451; EC 5.1.3.-, 1.1.1.-]
* 112722171: bifunctional dTDP-4-dehydrorhamnose 3,5-epimerase/dTDP-4-dehydrorhamnose reductase [K12451; EC 5.1.3.-, 1.1.1.-]
* 112800841: bifunctional dTDP-4-dehydrorhamnose 3,5-epimerase/dTDP-4-dehydrorhamnose reductase [K12451; EC 5.1.3.-, 1.1.1.-]
* 112749515: GDP-mannose 4,6 dehydratase 1 [K01711; EC 4.2.1.47]
* 112800797: GDP-mannose 4,6 dehydratase 1 [K01711; EC 4.2.1.47]

Compounds on the reference map, across all species:
UDP-glucose; D-Glucose; UDP-N-acetyl-alpha-D-glucosamine; UDP-alpha-D-galactose; D-Fructose 6-phosphate; D-Fructose; GDP-mannose; D-Glucose 1-phosphate; CMP-N-acetylneuraminate; N-Acetyl-D-glucosamine; D-Mannose; UDP-glucuronate; D-Xylose; UDP-D-xylose; D-Glucuronate; UDP-N-acetyl-D-galactosamine; D-Arabinose; L-Arabinose; alpha-D-Glucose; N-Acetylneuraminate; D-Mannose 6-phosphate; GDP-L-fucose; D-Glucosamine; D-Galacturonate; D-Glucosamine 6-phosphate; N-Acetyl-D-glucosamine 6-phosphate; GDP-glucose; alpha-D-Galactose 1-phosphate; Chitin; ADP-glucose; CDP-glucose; UDP-D-galacturonate; D-Mannose 1-phosphate; N-Acetyl-D-mannosamine; alpha-D-Glucose 6-phosphate; Pectin; Chitosan; UDP-L-arabinose; GDP-D-mannuronate; alpha-D-Galactose; Ferricytochrome b5; Ferrocytochrome b5; L-Fucose; UDP-N-acetylmuramate; N-Acetyl-D-galactosamine; UDP-N-acetyl-D-mannosamine; CDP-4-dehydro-6-deoxy-D-glucose; GDP-4-dehydro-6-deoxy-D-mannose; UDP-apiose; Chitobiose; CDP-abequose; UDP-L-rhamnose; GDP-L-galactose; 1,4-beta-D-Xylan; Arabinan; N-Acetylmuramate; GDP-6-deoxy-D-talose; L-Fucose 1-phosphate; GDP-6-deoxy-D-mannose; N-Glycoloyl-neuraminate; CDP-3,6-dideoxy-D-glucose; CDP-3,6-dideoxy-D-mannose; CMP-N-glycoloylneuraminate; UDP-alpha-D-galactofuranose; beta-L-Arabinose 1-phosphate; 1-Phospho-alpha-D-galacturonate; UDP-4-dehydro-6-deoxy-D-glucose; N-Acetyl-D-mannosamine 6-phosphate; CDP-4-dehydro-3,6-dideoxy-D-glucose; N-Acetyl-alpha-D-glucosamine 1-phosphate; UDP-N-acetyl-2-amino-2-deoxy-D-glucuronate; UDP-2-acetamido-4-dehydro-2,6-dideoxyglucose; UDP-2-acetamido-4-amino-2,4,6-trideoxy-alpha-D-glucose; UDP-N-acetyl-3-(1-carboxyvinyl)-D-glucosamine; D-Glucuronate 1-phosphate; D-Glucosaminide; alpha-D-Glucosamine 1-phosphate; UDP-N-acetyl-D-mannosaminouronate; N-Acetylneuraminate 9-phosphate; D-Galactosamine 6-phosphate; UDP-6-sulfoquinovose; UDP-N-acetyl-D-galactosaminuronic acid; GDP-L-gulose; UDP-L-Ara4N; UDP-L-Ara4FN; UDP-L-Ara4O; Undecaprenyl phosphate alpha-L-Ara4FN; Undecaprenyl phosphate alpha-L-Ara4N; alpha-D-Arabinopyranose 1-phosphate; N-Acetylmuramic acid 6-phosphate; GDP-D-arabinopyranose; CDP-4-dehydro-3,6-dideoxy-D-glucose epimer; CDP-ascarylose; UDP-4-keto-rhamnose; N-Acetyl-alpha-D-galactosamine 1-phosphate; UDP-L-arabinofuranose; UDP-2,3-diacetamido-2,3-dideoxy-alpha-D-glucuronate; UDP-2,3-diacetamido-2,3-dideoxy-alpha-D-mannuronate; 1,6-Anhydro-N-acetyl-beta-muramate; UDP-2-acetamido-2,6-dideoxy-beta-L-arabino-hexos-4-ulose; UDP-4-amino-4,6-dideoxy-N-acetyl-beta-L-altrosamine; UDP-2,4-bis(acetamido)-2,4,6-trideoxy-beta-L-altropyranose; 2,4-Bis(acetamido)-2,4,6-trideoxy-beta-L-altropyranose; Pseudaminic acid; CMP-pseudaminic acid; UDP-N,N'-diacetylbacillosamine; UDP-2-acetamido-3-amino-2,3-dideoxy-alpha-D-glucuronate; UDP-2-acetamido-2-deoxy-alpha-D-ribo-hex-3-uluronate; N,N'-Diacetyllegionaminate; CMP-N,N'-diacetyllegionaminate; 2,4-Diacetamido-2,4,6-trideoxy-D-mannopyranose; GDP-4-amino-4,6-dideoxy-alpha-D-mannose; GDP-4-acetamido-4,6-dideoxy-alpha-D-mannose; 3-Deoxy-D-glycero-D-galacto-non-2-ulopyranosonate; N-Acetylmuramic acid alpha-1-phosphate; 3-Deoxy-D-glycero-D-galacto-non-2-ulopyranosonate 9-phosphate; CMP-3-deoxy-D-glycero-D-galacto-non-2-ulopyranosonate; alpha-D-Galactosamine 1-phosphate

Modules complete in this genome:
* UDP-Glc biosynthesis, Glc => UDP-Glc (M00549)
* UDP-GlcNAc biosynthesis, eukaryotes, Fru-6P => UDP-GlcNAc (M00892)
* UDP-L-Ara biosynthesis, L-Ala => UDP-L-Ala (M00998)
* UDP-Xyl/L-Ara biosynthesis, UDP-Glc => UDP-Xyl => UDP-L-Ala (M00997)
* UDP-GlcA/GalA biosynthesis, UDP-Glc => UDP-GlcA => UDP-GalA (M00999)
* UDP-GlcA biosynthesis, myo-inositol => GlcA => UDP-GlcA (M00994)
* UDP-GlcNAc biosynthesis, GlcNAc => UDP-GlcNAc (M01003)
* GDP-Man biosynthesis, Man => GDP-Man (M01015)
* GDP-L-Fuc biosynthesis, L-Fuc => GDP-L-Fuc (M01001)
* GDP-Man biosynthesis, Fru-6P => GDP-Man (M01000)

Related pathways:
* Glycolysis / Gluconeogenesis; Pentose and glucuronate interconversions; Fructose and mannose metabolism; Galactose metabolism; Ascorbate and aldarate metabolism; Starch and sucrose metabolism; N-Glycan biosynthesis
